# Adora2b
Organism: Rattus norvegicus
Protein name: Adenosine receptor A2b

Ligands in cell-cell communication lists:
Ntn1 (Netrin-1): listed by ConnectomeDB2025; inferred from the human pair; PMID 11048721